# Aminoacyl-tRNA biosynthesis - Bacillus sp. Y1
KEGG pathway bacq00970
Organism: Bacillus sp. Y1 (Prokaryotes > Bacteria > Bacilli > Bacillus)
Genes are placed on KEGG's reference pathway by orthology. The organism may not use every step.
Class: Genetic Information Processing > Translation

Reactions:
L-Tyrosine => L-Tyrosyl-tRNA(Tyr). ATP + L-Tyrosine + tRNA(Tyr) <=> AMP + Diphosphate + L-Tyrosyl-tRNA(Tyr) (R02918, EC 6.1.1.1). Catalysed by tyrosyl-tRNA synthetase: DOE78_10030, DOE78_19160.
L-Alanine => L-Alanyl-tRNA. ATP + L-Alanine + tRNA(Ala) <=> AMP + Diphosphate + L-Alanyl-tRNA (R03038, EC 6.1.1.7). Catalysed by alanyl-tRNA synthetase: DOE78_14785, DOE78_17695.
L-Arginine => L-Arginyl-tRNA(Arg). ATP + L-Arginine + tRNA(Arg) <=> AMP + Diphosphate + L-Arginyl-tRNA(Arg) (R03646, EC 6.1.1.19). Catalysed by arginyl-tRNA synthetase: DOE78_23905.
L-Asparagine => L-Asparaginyl-tRNA(Asn). ATP + L-Asparagine + tRNA(Asn) <=> AMP + Diphosphate + L-Asparaginyl-tRNA(Asn) (R03648, EC 6.1.1.22). Catalysed by asparaginyl-tRNA synthetase: asnC (DOE78_15910).
L-Asparaginyl-tRNA(Asn) => L-Aspartyl-tRNA(Asn). L-Asparaginyl-tRNA(Asn) + L-Glutamate + Orthophosphate + ADP <=> L-Aspartyl-tRNA(Asn) + L-Glutamine + ATP + H2O (R04212, EC 6.3.5.6). Catalysed by aspartyl-tRNA(Asn)/glutamyl-tRNA(Gln) amidotransferase subunit A: gatA (DOE78_01965); aspartyl-tRNA(Asn)/glutamyl-tRNA(Gln) amidotransferase subunit B: DOE78_01970; aspartyl-tRNA(Asn)/glutamyl-tRNA(Gln) amidotransferase subunit C: DOE78_01960.
L-Cysteine => L-Cysteinyl-tRNA(Cys). ATP + L-Cysteine + tRNA(Cys) <=> AMP + Diphosphate + L-Cysteinyl-tRNA(Cys) (R03650, EC 6.1.1.16). Catalysed by cysteinyl-tRNA synthetase: cysS (DOE78_00600).
L-Glutamate => L-Glutamyl-tRNA(Gln). ATP + L-Glutamate + tRNA(Gln) <=> AMP + Diphosphate + L-Glutamyl-tRNA(Gln) (R03651, EC 6.1.1.24). Catalysed by nondiscriminating glutamyl-tRNA synthetase: DOE78_00590.
L-Glutamine => Glutaminyl-tRNA. ATP + L-Glutamine + tRNA(Gln) <=> AMP + Diphosphate + Glutaminyl-tRNA (R03652, EC 6.1.1.18). Catalysed by glutaminyl-tRNA synthetase: DOE78_13315.
Glutaminyl-tRNA => L-Glutamyl-tRNA(Gln). Glutaminyl-tRNA + L-Glutamate + Orthophosphate + ADP <=> L-Glutamyl-tRNA(Gln) + L-Glutamine + ATP + H2O (R03905, EC 6.3.5.7). Catalysed by aspartyl-tRNA(Asn)/glutamyl-tRNA(Gln) amidotransferase subunit A: gatA; aspartyl-tRNA(Asn)/glutamyl-tRNA(Gln) amidotransferase subunit B: DOE78_01970; aspartyl-tRNA(Asn)/glutamyl-tRNA(Gln) amidotransferase subunit C: DOE78_01960.
Glycine => Glycyl-tRNA(Gly). ATP + Glycine + tRNA(Gly) <=> AMP + Diphosphate + Glycyl-tRNA(Gly) (R03654, EC 6.1.1.14). Catalysed by glycyl-tRNA synthetase alpha chain: glyQ (DOE78_17375); glycyl-tRNA synthetase beta chain: DOE78_17370.
L-Histidine => L-Histidyl-tRNA(His). ATP + L-Histidine + tRNA(His) <=> AMP + Diphosphate + L-Histidyl-tRNA(His) (R03655, EC 6.1.1.21). Catalysed by histidyl-tRNA synthetase: DOE78_10060, DOE78_17770.
L-Isoleucine => L-Isoleucyl-tRNA(Ile). ATP + L-Isoleucine + tRNA(Ile) <=> AMP + Diphosphate + L-Isoleucyl-tRNA(Ile) (R03656, EC 6.1.1.5). Catalysed by isoleucyl-tRNA synthetase: DOE78_07810.
L-Leucine => L-Leucyl-tRNA. ATP + L-Leucine + tRNA(Leu) <=> AMP + Diphosphate + L-Leucyl-tRNA (R03657, EC 6.1.1.4). Catalysed by leucyl-tRNA synthetase: DOE78_19395.
L-Lysine => L-Lysyl-tRNA. ATP + L-Lysine + tRNA(Lys) <=> AMP + Diphosphate + L-Lysyl-tRNA (R03658, EC 6.1.1.6). Catalysed by lysyl-tRNA synthetase, class II: lysS (DOE78_00470).
L-Methionine => L-Methionyl-tRNA. ATP + L-Methionine + tRNA(Met) <=> AMP + Diphosphate + L-Methionyl-tRNA (R03659, EC 6.1.1.10). Catalysed by methionyl-tRNA synthetase: DOE78_00240, DOE78_01140.
L-Methionyl-tRNA + 10-Formyltetrahydrofolate <=> Tetrahydrofolate + N-Formylmethionyl-tRNA (R03940, EC 2.1.2.9). Catalysed by methionyl-tRNA formyltransferase: DOE78_07925.
L-Phenylalanine => L-Phenylalanyl-tRNA(Phe). ATP + L-Phenylalanine + tRNA(Phe) <=> AMP + Diphosphate + L-Phenylalanyl-tRNA(Phe) (R03660, EC 6.1.1.20). Catalysed by phenylalanyl-tRNA synthetase alpha chain: DOE78_18305; phenylalanyl-tRNA synthetase beta chain: DOE78_18300.
L-Proline => L-Prolyl-tRNA(Pro). ATP + L-Proline + tRNA(Pro) <=> AMP + Diphosphate + L-Prolyl-tRNA(Pro) (R03661, EC 6.1.1.15). Catalysed by prolyl-tRNA synthetase: DOE78_08360.
L-Serine => L-Seryl-tRNA(Ser). ATP + L-Serine + tRNA(Ser) <=> AMP + Diphosphate + L-Seryl-tRNA(Ser) (R03662, EC 6.1.1.11). Catalysed by seryl-tRNA synthetase: DOE78_00095.
L-Threonine => L-Threonyl-tRNA(Thr). ATP + L-Threonine + tRNA(Thr) <=> AMP + Diphosphate + L-Threonyl-tRNA(Thr) (R03663, EC 6.1.1.3). Catalysed by threonyl-tRNA synthetase: DOE78_04755, DOE78_18360.
L-Tryptophan => L-Tryptophanyl-tRNA(Trp). ATP + L-Tryptophan + tRNA(Trp) <=> AMP + Diphosphate + L-Tryptophanyl-tRNA(Trp) (R03664, EC 6.1.1.2). Catalysed by tryptophanyl-tRNA synthetase: trpS (DOE78_06590).
L-Valine => L-Valyl-tRNA(Val). ATP + L-Valine + tRNA(Val) <=> AMP + Diphosphate + L-Valyl-tRNA(Val) (R03665, EC 6.1.1.9). Catalysed by valyl-tRNA synthetase: DOE78_18015.
L-Aspartate => L-Aspartyl-tRNA(Asp). tRNA(Asp) + L-Aspartate + ATP <=> L-Aspartyl-tRNA(Asp) + Diphosphate + AMP (R05577, EC 6.1.1.12). Catalysed by aspartyl-tRNA synthetase: DOE78_17765.
L-Glutamate => L-Glutamyl-tRNA(Glu). tRNA(Glu) + L-Glutamate + ATP <=> L-Glutamyl-tRNA(Glu) + Diphosphate + AMP (R05578, EC 6.1.1.24). Catalysed by nondiscriminating glutamyl-tRNA synthetase: DOE78_00590.
L-Serine => L-Seryl-tRNA(Sec). ATP + L-Serine + tRNA(Sec) <=> AMP + Diphosphate + L-Seryl-tRNA(Sec) (R08218, EC 6.1.1.11). Catalysed by seryl-tRNA synthetase: DOE78_00095.
L-Seryl-tRNA(Sec) => L-Selenocysteinyl-tRNA(Sec). L-Seryl-tRNA(Sec) + Selenophosphoric acid <=> L-Selenocysteinyl-tRNA(Sec) + Orthophosphate (R08219, EC 2.9.1.1). Catalysed by L-seryl-tRNA(Ser) seleniumtransferase: DOE78_13435.

Other genes on the map:
DOE78_00055: tRNA-Ala [K14218]
DOE78_00170: tRNA-Ala [K14218]
DOE78_00530: tRNA-Ala [K14218]
DOE78_05635: tRNA-Ala [K14218]
DOE78_19705: tRNA-Ala [K14218]
DOE78_19780: tRNA-Ala [K14218]
DOE78_21965: tRNA-Ala [K14218]
DOE78_00520: tRNA-Arg [K14219]
DOE78_01440: tRNA-Arg [K14219]
DOE78_05630: tRNA-Arg [K14219]
DOE78_18165: tRNA-Arg [K14219]
DOE78_19715: tRNA-Arg [K14219]
DOE78_21895: tRNA-Arg [K14219]
DOE78_21975: tRNA-Arg [K14219]
DOE78_22110: tRNA-Arg [K14219]
DOE78_00955: tRNA-Asn [K14220]
DOE78_01400: tRNA-Asn [K14220]
DOE78_05285: tRNA-Asn [K14220]
DOE78_19655: tRNA-Asn [K14220]
DOE78_21905: tRNA-Asn [K14220]
DOE78_01415: tRNA-Asp [K14221]
DOE78_01475: tRNA-Asp [K14221]
DOE78_05310: tRNA-Asp [K14221]
DOE78_05650: tRNA-Asp [K14221]
DOE78_19680: tRNA-Asp [K14221]
DOE78_21945: tRNA-Asp [K14221]
DOE78_05345: tRNA-Cys [K14222]
DOE78_21920: tRNA-Cys [K14222]
DOE78_00985: tRNA-Gln [K14223]
DOE78_01420: tRNA-Gln [K14223]
DOE78_05335: tRNA-Gln [K14223]
DOE78_05670: tRNA-Gln [K14223]
DOE78_17075: tRNA-Gln [K14223]
DOE78_21925: tRNA-Gln [K14223]
DOE78_00965: tRNA-Glu [K14224]
DOE78_01410: tRNA-Glu [K14224]
DOE78_05295: tRNA-Glu [K14224]
DOE78_05595: tRNA-Glu [K14224]
DOE78_19645: tRNA-Glu [K14224]
DOE78_22010: tRNA-Glu [K14224]
DOE78_24595: tRNA-Glu [K14224]
DOE78_00510: tRNA-Gly [K14225]
DOE78_01450: tRNA-Gly [K14225]
DOE78_05340: tRNA-Gly [K14225]
DOE78_05370: tRNA-Gly [K14225]
DOE78_05620: tRNA-Gly [K14225]
DOE78_05675: tRNA-Gly [K14225]
DOE78_19665: tRNA-Gly [K14225]
DOE78_19725: tRNA-Gly [K14225]
DOE78_21915: tRNA-Gly [K14225]
DOE78_21985: tRNA-Gly [K14225]
DOE78_05330: tRNA-His [K14226]
DOE78_05665: tRNA-His [K14226]
DOE78_19670: tRNA-His [K14226]
DOE78_21930: tRNA-His [K14226]
DOE78_00050: tRNA-Ile [K14227]
DOE78_00165: tRNA-Ile [K14227]
DOE78_19660: tRNA-Ile [K14227]
DOE78_21910: tRNA-Ile [K14227]
DOE78_00505: tRNA-Leu [K14228]
DOE78_00515: tRNA-Leu [K14228]
DOE78_01430: tRNA-Leu [K14228]
DOE78_01435: tRNA-Leu [K14228]
DOE78_05350: tRNA-Leu [K14228]
DOE78_05355: tRNA-Leu [K14228]
DOE78_05615: tRNA-Leu [K14228]
DOE78_05625: tRNA-Leu [K14228]
DOE78_19720: tRNA-Leu [K14228]
DOE78_19730: tRNA-Leu [K14228]
DOE78_21980: tRNA-Leu [K14228]
DOE78_21990: tRNA-Leu [K14228]
DOE78_00500: tRNA-Lys [K14229]
DOE78_00990: tRNA-Lys [K14229]
DOE78_01425: tRNA-Lys [K14229]
DOE78_05610: tRNA-Lys [K14229]
DOE78_19735: tRNA-Lys [K14229]
DOE78_21995: tRNA-Lys [K14229]
DOE78_01470: tRNA-Met [K14230]
DOE78_05305: tRNA-Met [K14230]
DOE78_05640: tRNA-Met [K14230]
DOE78_19685: tRNA-Met [K14230]
DOE78_19695: tRNA-Met [K14230]
DOE78_19700: tRNA-Met [K14230]
DOE78_21950: tRNA-Met [K14230]
DOE78_21960: tRNA-Met [K14230]
DOE78_05315: tRNA-Phe [K14231]
DOE78_05655: tRNA-Phe [K14231]
DOE78_19675: tRNA-Phe [K14231]
DOE78_21940: tRNA-Phe [K14231]
DOE78_24590: tRNA-Phe [K14231]
DOE78_00525: tRNA-Pro [K14232]
DOE78_01445: tRNA-Pro [K14232]
DOE78_19710: tRNA-Pro [K14232]
DOE78_21970: tRNA-Pro [K14232]
DOE78_00100: tRNA-Ser [K14233]
DOE78_01405: tRNA-Ser [K14233]
DOE78_05290: tRNA-Ser [K14233]
DOE78_05645: tRNA-Ser [K14233]
DOE78_19650: tRNA-Ser [K14233]
DOE78_19690: tRNA-Ser [K14233]
DOE78_21900: tRNA-Ser [K14233]
DOE78_21955: tRNA-Ser [K14233]
DOE78_00495: tRNA-Thr [K14234]
DOE78_00960: tRNA-Thr [K14234]
DOE78_00975: tRNA-Thr [K14234]
DOE78_05605: tRNA-Thr [K14234]
DOE78_19740: tRNA-Thr [K14234]
DOE78_22000: tRNA-Thr [K14234]
DOE78_05325: tRNA-Trp [K14235]
DOE78_05660: tRNA-Trp [K14235]
DOE78_00980: tRNA-Tyr [K14236]
DOE78_05320: tRNA-Tyr [K14236]
DOE78_21935: tRNA-Tyr [K14236]
DOE78_00490: tRNA-Val [K14237]
DOE78_00970: tRNA-Val [K14237]
DOE78_05300: tRNA-Val [K14237]
DOE78_05600: tRNA-Val [K14237]
DOE78_06820: tRNA-Val [K14237]
DOE78_19745: tRNA-Val [K14237]
DOE78_22005: tRNA-Val [K14237]
